Transferases: acyltransferases (EC 2.3) in the metabolic network rhea_FLAPJ of Flavobacterium psychrophilum (strain ATCC 49511 / DSM 21280 / CIP 103535 / JIP02/86)

- lysine/arginine leucyltransferase: N-terminal L-lysyl-[protein] + L-Leucyl-tRNA(Leu) <=> N-terminal L-leucyl-L-lysyl-[protein] + tRNA(Leu) [generic compartment 1]. Genes: FP2352. EC 2.3.2.6
- lipoyl(octanoyl) transferase: octanoyl-[ACP] + L-lysyl-[protein] <=> holo-[ACP] + N(6)-octanoyl-L-lysyl-[protein] [generic compartment 1]. Genes: FP1201. EC 2.3.1.181
- lysine/arginine leucyltransferase: an N-terminal L-alpha-aminoacyl-[protein] + L-Phenylalanyl-tRNA(Phe) <=> an N-terminal L-phenylalanyl-L-alpha-aminoacyl-[protein] + tRNA(Phe) [generic compartment 1]. Genes: FP2352. EC 2.3.2.6
- lysine/arginine leucyltransferase: N-terminal L-leucyl-L-arginyl-[protein] + tRNA(Leu) <=> N-terminal L-arginyl-[protein] + L-Leucyl-tRNA(Leu) [generic compartment 1]. Genes: FP2352. EC 2.3.2.6
